# Circadian rhythm - fly - Pipistrellus kuhlii (Kuhl's pipistrelle)
KEGG pathway pkl04711
Organism: Pipistrellus kuhlii (Kuhl's pipistrelle) (Eukaryotes > Animals > Mammals > Chiroptera)
Genes are placed on KEGG's reference pathway by orthology. The organism may not use every step.
Class: Organismal Systems > Environmental adaptation

Circadian rhythm is an internal biological clock, which enables to sustain an approximately 24-hour rhythm in the absence of environmental cues. In the fruit fly Drosophila melanogaster, seven genes that contribute to the central clock function are known: period (per), timeless (tim), Clock (Clk), cycle (cyc), vrille (vri), double-time (dbt), and shaggy (sgg). The core of the circadian clock consists of molecular feedback loops where per and tim gene products (PER and TIM proteins) eventually turn off their own transcription. The CLK/CYC heterodimer activates transcription of per and tim genes, while the PER and TIM repressor proteins accumulate in the cytoplasm. After nuclear entry of PER and TIM, transcription is inhibited by direct binding of the PER/TIM heterodimer to the CLK/CYC heterodimer. This shutoff lasts until the PER and TIM proteins are degraded allowing a new round of transcription to occur.

[Interactions and regulation (reference wiring, genes placed by orthology)]
  CSNK1E phosphorylates PER2.
  PER2 activates the complex of CSNK1E + PER2.
  The complex of CSNK1E + PER2 changes state to the complex of CSNK1E + PER2.
  The complex of CSNK1E + PER2 changes state to the complex of CSNK1E + PER2.
  The complex of CSNK1E + PER2 inhibits the complex of BMAL1 + CLOCK.
  The complex of BMAL1 + CLOCK induces expression of PER2 and HLF.
  HLF induces expression of CLOCK and BMAL1.
  The complex of LSM12 + ATXN2L/ATXN2 indirectly activates PER2.

[Genes]
  CLOCK (118706530): circadian locomoter output cycles protein kaput isoform X1 [K02223; EC 2.3.1.48]
  BMAL1 (118713616): aryl hydrocarbon receptor nuclear translocator-like protein 1 isoform X1 [K02296]
  PER2 (118709891): period circadian protein homolog 2 isoform X1 [K02633]
  GSK3B (118724168): glycogen synthase kinase-3 beta isoform X1 [K03083; EC 2.7.11.26]
  CSNK1E (118728419): casein kinase I isoform X1 [K08960; EC 2.7.11.1]
  HLF (118728089): hepatic leukemia factor isoform X1 [K09057]
  ATXN2L (118704859): ataxin-2-like protein isoform X1 [K23625]
  ATXN2 (118725448): ataxin-2 isoform X1 [K23625]
  LSM12 (118726341): protein LSM12 [K23643]
